MapMan bin: Phytohormone action > gibberellin > biosynthesis
Species: Vanilla planifolia
Database: MapMan bin assignment (PLAZA 5.0)
Identifier: 11.6.1
Parent bin: Phytohormone action > gibberellin
Child terms with annotated genes: Phytohormone action > gibberellin > biosynthesis > ent-copalyl diphosphate synthase (2); Phytohormone action > gibberellin > biosynthesis > ent-kaurene oxidase (1); Phytohormone action > gibberellin > biosynthesis > ent-kaurenoic acid oxidase (2); Phytohormone action > gibberellin > biosynthesis > gibberellin 20-oxidase (5); Phytohormone action > gibberellin > biosynthesis > gibberellin 3-oxidase (3)

Phytohormone action > gibberellin > biosynthesis > ent-copalyl diphosphate synthase (2):
HPP92_007923, HPP92_024865

Phytohormone action > gibberellin > biosynthesis > ent-kaurene oxidase (1):
- HPP92_025453

Phytohormone action > gibberellin > biosynthesis > ent-kaurenoic acid oxidase (2):
HPP92_007630 HPP92_007661

Phytohormone action > gibberellin > biosynthesis > gibberellin 20-oxidase (5):
- HPP92_014585
- HPP92_011950
- HPP92_028007
- HPP92_011930
- HPP92_001720

Phytohormone action > gibberellin > biosynthesis > gibberellin 3-oxidase (3):
- HPP92_021803
- HPP92_026513
- HPP92_000673
